L-proline degradation into L-glutamate in Bdellovibrio bacteriovorus

Class: Amino-acid degradation. Proteins placed by automatic annotation (unreviewed entries).

Sub-pathway: L-glutamate from L-proline
Step 2 of 2: L-glutamate gamma-semialdehyde dehydrogenase (EC 1.2.1.88). Genes: AZI86_18455 (A0A150WEY1)
  L-glutamate 5-semialdehyde + NAD(+) + H2O = L-glutamate + NADH + 2 H(+) [RHEA:30235]
